Regulon: Cagra.4006s0034 targets
Species: Capsella grandiflora
Database: PlantRegMap
Method: promoter scan with the factor's binding motif, no further support

Genes with the motif in their promoter (123):
Cagra.0007s0058, Cagra.0007s0059, Cagra.0050s0016, Cagra.0050s0098, Cagra.0050s0099, Cagra.0053s0004, Cagra.0080s0002, Cagra.0084s0033, Cagra.0090s0005, Cagra.0114s0025, Cagra.0133s0073, Cagra.0154s0036, Cagra.0210s0017, Cagra.0248s0135, Cagra.0301s0003, Cagra.0338s0025, Cagra.0342s0053, Cagra.0352s0004, Cagra.0430s0015, Cagra.0434s0005, Cagra.0447s0010, Cagra.0456s0014, Cagra.0534s0014, Cagra.0534s0025, Cagra.0542s0024,
Cagra.0542s0029, Cagra.0568s0119, Cagra.0578s0005, Cagra.0578s0039, Cagra.0578s0087, Cagra.0596s0004, Cagra.0596s0046, Cagra.0596s0047, Cagra.0612s0015, Cagra.0796s0012, Cagra.0888s0002, Cagra.0926s0032, Cagra.0946s0004, Cagra.0993s0083, Cagra.10351s0001, Cagra.1036s0011, Cagra.10427s0021, Cagra.10427s0022, Cagra.1085s0020, Cagra.1085s0065, Cagra.1150s0027, Cagra.1164s0002, Cagra.11654s0002, Cagra.11896s0002, Cagra.1189s0023,
Cagra.1189s0034, Cagra.1189s0062, Cagra.1226s0038, Cagra.1262s0026, Cagra.1268s0015, Cagra.13082s0001, Cagra.1317s0036, Cagra.13475s0001, Cagra.1372s0007, Cagra.13766s0001, Cagra.1399s0009, Cagra.14967s0001, Cagra.1508s0106, Cagra.1508s0171, Cagra.1561s0033, Cagra.1562s0032, Cagra.1569s0007, Cagra.1618s0008, Cagra.1626s0006, Cagra.1629s0005, Cagra.1642s0092, Cagra.16435s0019, Cagra.1648s0002, Cagra.1655s0009, Cagra.1655s0060,
Cagra.16630s0008, Cagra.1671s0276, Cagra.1714s0009, Cagra.1725s0124, Cagra.1968s0111, Cagra.1968s0124, Cagra.20943s0001, Cagra.2108s0006, Cagra.2108s0007, Cagra.2171s0016, Cagra.21735s0003, Cagra.2204s0004, Cagra.2238s0051, Cagra.2238s0107, Cagra.23885s0001, Cagra.2428s0008, Cagra.24531s0001, Cagra.25670s0001, Cagra.2692s0029, Cagra.27230s0001, Cagra.2795s0001, Cagra.2897s0012, Cagra.2925s0037, Cagra.3262s0004, Cagra.3373s0033,
Cagra.3745s0023, Cagra.3782s0011, Cagra.4093s0024, Cagra.4169s0007, Cagra.4268s0009, Cagra.4273s0002, Cagra.4273s0003, Cagra.4348s0005, Cagra.4348s0015, Cagra.4395s0039, Cagra.4395s0040, Cagra.4395s0188, Cagra.4395s0189, Cagra.4586s0006, Cagra.4845s0012, Cagra.4960s0002, Cagra.5118s0003, Cagra.5118s0027, Cagra.5641s0011, Cagra.5650s0011, Cagra.6745s0005, Cagra.7786s0007, Cagra.8372s0006
